D-Amino acid metabolism - Glaciihabitans sp. INWT7
KEGG pathway gln00470
Organism: Glaciihabitans sp. INWT7 (Prokaryotes > Bacteria > Actinomycetota > Glaciihabitans)
Projected from a reference pathway through KEGG orthologs, so not all of it need apply to this organism.
Class: Metabolism > Metabolism of other amino acids

Reactions
  D-Arginine => D-Ornithine. D-Arginine + H2O <=> D-Ornithine + Urea (R02458, EC 3.5.3.10). Catalysed by guanidinobutyrase / D-arginase: speB (F1C58_10070).
  L-Alanine <=> D-Alanine (R00401, EC 5.1.1.1). Catalysed by alanine racemase: F1C58_08565, F1C58_08570, alr (F1C58_09095), alr (F1C58_14060).
  D-Alanine => D-Alanyl-D-alanine. ATP + 2 D-Alanine <=> ADP + Orthophosphate + D-Alanyl-D-alanine (R01150, EC 6.3.2.4). Catalysed by D-alanine-D-alanine ligase: F1C58_09090, F1C58_16030.
  D-Glutamine => D-Glutamate. D-Glutamine + H2O <=> D-Glutamate + Ammonia (R01579, EC 3.5.1.2). Catalysed by phosphoribosylformylglycinamidine synthase subunit PurQ / glutaminase: purQ (F1C58_15245).
  D-Glutamate => UDP-N-acetylmuramoyl-L-alanyl-D-glutamate. ATP + UDP-N-acetylmuramoyl-L-alanine + D-Glutamate <=> ADP + Orthophosphate + UDP-N-acetylmuramoyl-L-alanyl-D-glutamate (R02783, EC 6.3.2.9). Catalysed by UDP-N-acetylmuramoylalanine--D-glutamate ligase: F1C58_06700.
  L-Glutamate <=> D-Glutamate (R00260, EC 5.1.1.3). Catalysed by glutamate racemase: F1C58_04645.
  LL-2,6-Diaminoheptanedioate <=> meso-2,6-Diaminoheptanedioate (R02735, EC 5.1.1.7). Catalysed by diaminopimelate epimerase: F1C58_06290.
  meso-2,6-Diaminoheptanedioate => L-Lysine. meso-2,6-Diaminoheptanedioate <=> L-Lysine + CO2 (R00451, EC 4.1.1.20). Catalysed by diaminopimelate decarboxylase: lysA (F1C58_05465).
